CDP-diacylglycerol biosynthesis in Loxodonta africana

Class: Phospholipid metabolism. Proteins placed by automatic annotation (unreviewed entries).

Sub-pathway: CDP-diacylglycerol from sn-glycerol 3-phosphate
Step 1 of 3: glycerol-3-phosphate 1-O-acyltransferase (EC 2.3.1.15). Genes: GPAM (G3SY68)
  sn-glycerol 3-phosphate + an acyl-CoA = a 1-acyl-sn-glycero-3-phosphate + CoA [RHEA:15325]
  sn-glycerol 3-phosphate + hexadecanoyl-CoA = 1-hexadecanoyl-sn-glycero-3-phosphate + CoA [RHEA:35723]
  sn-glycerol 3-phosphate + (9Z)-octadecenoyl-CoA = 1-(9Z-octadecenoyl)-sn-glycero-3-phosphate + CoA [RHEA:37199]
  (9Z,12Z)-octadecadienoyl-CoA + sn-glycerol 3-phosphate = 1-(9Z,12Z)-octadecadienoyl-sn-glycero-3-phosphate + CoA [RHEA:37203]
  dodecanoyl-CoA + sn-glycerol 3-phosphate = 1-dodecanoyl-sn-glycerol 3-phosphate + CoA [RHEA:35727]
  sn-glycerol 3-phosphate + octadecanoyl-CoA = 1-octadecanoyl-sn-glycero-3-phosphate + CoA [RHEA:37195]
  1-acyl-sn-glycero-3-phospho-(1'-sn-glycerol) + an acyl-CoA = a 1,2-diacyl-sn-glycero-3-phospho-(1'-sn-glycerol) + CoA [RHEA:33203]
Step 3 of 3: phosphatidate cytidylyltransferase (EC 2.7.7.41). Genes: ENSLAFG00000011239.3 (G3T744)
  a 1,2-diacyl-sn-glycero-3-phosphate + CTP + H(+) = a CDP-1,2-diacyl-sn-glycerol + diphosphate [RHEA:16229]
Step 3 of 3: phosphatidate cytidylyltransferase (EC 2.7.7.41). Genes: CDS1 (G3TAT0)
  a 1,2-diacyl-sn-glycero-3-phosphate + CTP + H(+) = a CDP-1,2-diacyl-sn-glycerol + diphosphate [RHEA:16229]
  1-hexadecanoyl-2-(5Z,8Z,11Z,14Z-eicosatetraenoyl)-sn-glycero-3-phosphate + CTP + H(+) = 1-hexadecanoyl-2-(5Z,8Z,11Z,14Z-eicosatetraenoyl)-sn-glycero-3-cytidine-5'-diphosphate + diphosphate [RHEA:45652]
  1-octadecanoyl-2-(4Z,7Z,10Z,13Z,16Z,19Z-docosahexaenoyl)-sn-glycero-3-phosphate + CTP + H(+) = 1-octadecanoyl-2-(4Z,7Z,10Z,13Z,16Z,19Z-docosahexaenoyl)-sn-glycero-3-cytidine-5'-diphosphate + diphosphate [RHEA:45668]
  1,2-di-(5Z,8Z,11Z,14Z)-eicosatetraenoyl-sn-glycero-3-phosphate + CTP + H(+) = 1,2-di-(5Z,8Z,11Z,14Z-eicosatetraenoyl)-sn-glycero-3-cytidine-5'-diphosphate + diphosphate [RHEA:45656]
  1-octadecanoyl-2-(5Z,8Z,11Z,14Z-eicosatetraenoyl)-sn-glycero-3-phosphate + CTP + H(+) = 1-octadecanoyl-2-(5Z,8Z,11Z,14Z-eicosatetraenoyl)-sn-glycero-3-cytidine-5'-diphosphate + diphosphate [RHEA:45648]
  1,2-di-(9Z-octadecenoyl)-sn-glycero-3-phosphate + CTP + H(+) = 1,2-di-(9Z-octadecenoyl)-sn-glycero-3-cytidine-5'-diphosphate + diphosphate [RHEA:45676]
  1-octadecanoyl-2-(9Z,12Z-octadecadienoyl)-sn-glycero-3-phosphate + CTP + H(+) = 1-octadecanoyl-2-(9Z,12Z-octadecadienoyl)-sn-glycero-3-cytidine-5'-diphosphate + diphosphate [RHEA:45660]
  1-octadecanoyl-2-(9Z-octadecenoyl)-sn-glycero-3-phosphate + CTP + H(+) = 1-octadecanoyl-2-(9Z-octadecenoyl)-sn-glycero-3-cytidine-5'-diphosphate + diphosphate [RHEA:45664]
  1,2-di-(9Z,12Z-octadecadienoyl)-sn-glycero-3-phosphate + CTP + H(+) = 1,2-di-(9Z,12Z-octadecadienoyl)-sn-glycero-3-cytidine-5'-diphosphate + diphosphate [RHEA:45672]
Step 3 of 3: phosphatidate cytidylyltransferase (EC 2.7.7.41). Genes: CDS2 (G3SY51)
  a 1,2-diacyl-sn-glycero-3-phosphate + CTP + H(+) = a CDP-1,2-diacyl-sn-glycerol + diphosphate [RHEA:16229]
  1-hexadecanoyl-2-(5Z,8Z,11Z,14Z-eicosatetraenoyl)-sn-glycero-3-phosphate + CTP + H(+) = 1-hexadecanoyl-2-(5Z,8Z,11Z,14Z-eicosatetraenoyl)-sn-glycero-3-cytidine-5'-diphosphate + diphosphate [RHEA:45652]
  1-octadecanoyl-2-(4Z,7Z,10Z,13Z,16Z,19Z-docosahexaenoyl)-sn-glycero-3-phosphate + CTP + H(+) = 1-octadecanoyl-2-(4Z,7Z,10Z,13Z,16Z,19Z-docosahexaenoyl)-sn-glycero-3-cytidine-5'-diphosphate + diphosphate [RHEA:45668]
  1-octadecanoyl-2-(9Z-octadecenoyl)-sn-glycero-3-phosphate + CTP + H(+) = 1-octadecanoyl-2-(9Z-octadecenoyl)-sn-glycero-3-cytidine-5'-diphosphate + diphosphate [RHEA:45664]
  1,2-di-(9Z-octadecenoyl)-sn-glycero-3-phosphate + CTP + H(+) = 1,2-di-(9Z-octadecenoyl)-sn-glycero-3-cytidine-5'-diphosphate + diphosphate [RHEA:45676]
  1,2-di-(9Z,12Z-octadecadienoyl)-sn-glycero-3-phosphate + CTP + H(+) = 1,2-di-(9Z,12Z-octadecadienoyl)-sn-glycero-3-cytidine-5'-diphosphate + diphosphate [RHEA:45672]
  1,2-di-(5Z,8Z,11Z,14Z)-eicosatetraenoyl-sn-glycero-3-phosphate + CTP + H(+) = 1,2-di-(5Z,8Z,11Z,14Z-eicosatetraenoyl)-sn-glycero-3-cytidine-5'-diphosphate + diphosphate [RHEA:45656]
  1-octadecanoyl-2-(9Z,12Z-octadecadienoyl)-sn-glycero-3-phosphate + CTP + H(+) = 1-octadecanoyl-2-(9Z,12Z-octadecadienoyl)-sn-glycero-3-cytidine-5'-diphosphate + diphosphate [RHEA:45660]
  1-octadecanoyl-2-(5Z,8Z,11Z,14Z-eicosatetraenoyl)-sn-glycero-3-phosphate + CTP + H(+) = 1-octadecanoyl-2-(5Z,8Z,11Z,14Z-eicosatetraenoyl)-sn-glycero-3-cytidine-5'-diphosphate + diphosphate [RHEA:45648]
Step 3 of 3: phosphatidate cytidylyltransferase (EC 2.7.7.41). Genes: CDS1 (G3U0B3)
  a 1,2-diacyl-sn-glycero-3-phosphate + CTP + H(+) = a CDP-1,2-diacyl-sn-glycerol + diphosphate [RHEA:16229]
  1-octadecanoyl-2-(4Z,7Z,10Z,13Z,16Z,19Z-docosahexaenoyl)-sn-glycero-3-phosphate + CTP + H(+) = 1-octadecanoyl-2-(4Z,7Z,10Z,13Z,16Z,19Z-docosahexaenoyl)-sn-glycero-3-cytidine-5'-diphosphate + diphosphate [RHEA:45668]
  1-octadecanoyl-2-(9Z,12Z-octadecadienoyl)-sn-glycero-3-phosphate + CTP + H(+) = 1-octadecanoyl-2-(9Z,12Z-octadecadienoyl)-sn-glycero-3-cytidine-5'-diphosphate + diphosphate [RHEA:45660]
  1,2-di-(5Z,8Z,11Z,14Z)-eicosatetraenoyl-sn-glycero-3-phosphate + CTP + H(+) = 1,2-di-(5Z,8Z,11Z,14Z-eicosatetraenoyl)-sn-glycero-3-cytidine-5'-diphosphate + diphosphate [RHEA:45656]
  1,2-di-(9Z-octadecenoyl)-sn-glycero-3-phosphate + CTP + H(+) = 1,2-di-(9Z-octadecenoyl)-sn-glycero-3-cytidine-5'-diphosphate + diphosphate [RHEA:45676]
  1,2-di-(9Z,12Z-octadecadienoyl)-sn-glycero-3-phosphate + CTP + H(+) = 1,2-di-(9Z,12Z-octadecadienoyl)-sn-glycero-3-cytidine-5'-diphosphate + diphosphate [RHEA:45672]
  1-octadecanoyl-2-(9Z-octadecenoyl)-sn-glycero-3-phosphate + CTP + H(+) = 1-octadecanoyl-2-(9Z-octadecenoyl)-sn-glycero-3-cytidine-5'-diphosphate + diphosphate [RHEA:45664]
  1-hexadecanoyl-2-(5Z,8Z,11Z,14Z-eicosatetraenoyl)-sn-glycero-3-phosphate + CTP + H(+) = 1-hexadecanoyl-2-(5Z,8Z,11Z,14Z-eicosatetraenoyl)-sn-glycero-3-cytidine-5'-diphosphate + diphosphate [RHEA:45652]
  1-octadecanoyl-2-(5Z,8Z,11Z,14Z-eicosatetraenoyl)-sn-glycero-3-phosphate + CTP + H(+) = 1-octadecanoyl-2-(5Z,8Z,11Z,14Z-eicosatetraenoyl)-sn-glycero-3-cytidine-5'-diphosphate + diphosphate [RHEA:45648]
